Lipid metabolism > phytosterol metabolism > plant sterol pathway > sterol delta24 reductase
Lotus japonicus, MapMan bin assignment (MapMan store resource 543)

Identifier: 5.5.1.7
Parent bin: Lipid metabolism > phytosterol metabolism > plant sterol pathway

Genes assigned to this bin (2):
- lotjagi3g1v0525900
- lotjagi6g1v0266500
